Sulfur metabolism in Amycolatopsis xylanica CPCC 202699
Subsystem of EMBL GEMs Amycolatopsis xylanica CPCC 202699, a genome-scale metabolic model of Amycolatopsis xylanica CPCC 202699. It holds 5 reactions and 4 genes.
The model file names no subsystems; reactions are grouped by the subsystem or pathway that their identifiers have in BiGG, VMH, KEGG or MetaCyc, so a group may be only a fragment of its pathway.

reaction | equation | compartment | EC | gene rule | PMID
FMNH2 dependent monooxygenase | Reduced FMN + O2 + Taurine => Aminoacetaldehyde + FMN + H+ + H2O + Sulfite | cytosol | - | WP_091286238.1 | -
Aminoacetaldehyde oxidation | Aminoacetaldehyde + H2O + NAD+ => Glycine + 2 H+ + NADH | cytosol | - | WP_091290138.1 | -
MSHAMID | H2O + Bimane conjugated mycothiol (mtb) => 1D-myo-inositol 2-deoxy-D-glucopyranoside + Acetyl-cystine-bimane | cytosol | - | WP_091290468.1 | -
Mycothiol synthase | Acetyl-CoA + Cys-1D-myo-inositol 2-deoxy-D-glucopyranoside => CoA + Mycothiol (reduced) | cytosol | - | WP_091288494.1 | -
Metanesulfonate reductase  NADPH2 | 3 H2O + 3 NADP+ + Methanethiol <=> 4 H+ + Methanesulfonate + 3 NADPH | cytosol | 1.8.2.2 | - | -